Nitrogen metabolism - Enterococcus cecorum
KEGG pathway ecec00910
Organism: Enterococcus cecorum (Prokaryotes > Bacteria > Bacilli > Enterococcus)
Genes are placed on KEGG's reference pathway by orthology. The organism may not use every step.
Class: Metabolism > Energy metabolism

The biological process of the nitrogen cycle is a complex interplay among different microorganisms catalyzing different reactions, where nitrogen is found in various oxidation states ranging from +5 in nitrate to -3 in ammonia. The core nitrogen cycle involves four reduction pathways and two oxidation pathways. Nitrogen fixation is the process of reducing atmospheric molecular nitrogen to ammonia, a biologically useful reduced form incorporated into amino acids and other vital compounds. The ability of fixing atmospheric nitrogen by the nitrogenase enzyme complex is present in restricted prokaryotes (diazotrophs). The other reduction pathways are assimilatory nitrate reduction and dissimilatory nitrate reduction both for conversion to ammonia, and denitrification. Denitrification is a respiration in which nitrate or nitrite is reduced as a terminal electron acceptor under low oxygen or anoxic conditions, producing gaseous nitrogen compounds (N2, NO and N2O) to the atmosphere. The two oxidation pathways are nitrification and anaerobic ammonium oxidation (anammox). Nitrification is the oxidation of ammonia (NH3) with oxygen into nitrite followed by the oxidation of nitrite into nitrate. The first step is performed by ammonia-oxidizing microorganisms (e.g., Nitrosomonas and Nitrosococcus) and the second step by nitrite-oxidizing microorganisms (e.g., Nitrobacter). Anammox is a biochemical process of oxidizing ammonium (NH4+) into dinitrogen gas (N2) using nitrite as an electron acceptor. It occurs in the anammoxosome, a membrane bound compartment inside the cytoplasm, of anammox bacteria (e.g., Planctomycetes).

Reactions
* Ammonia => L-Glutamine. ATP + L-Glutamate + Ammonia <=> ADP + Orthophosphate + L-Glutamine (R00253, EC 6.3.1.2). Catalysed by glutamine synthetase: glnA_1 (NCTC12421_00722).
* L-Glutamate <=> Ammonia. L-Glutamate + NADP+ + H2O <=> 2-Oxoglutarate + Ammonia + NADPH + H+ (R00248, EC 1.4.1.13, 1.4.1.4). Catalysed by glutamate dehydrogenase (NADP+): gdhA (NCTC12421_01616); glutamate synthase (NADPH) large chain: gltB (NCTC12421_01737); glutamate synthase (NADPH) small chain: gltD (NCTC12421_01736).
* L-Glutamine => L-Glutamate. 2 L-Glutamate + NADP+ <=> L-Glutamine + 2-Oxoglutarate + NADPH + H+ (R00114, EC 1.4.1.13). Catalysed by glutamate synthase (NADPH) large chain: gltB; glutamate synthase (NADPH) small chain: gltD.
* CO2 => HCO3-. HCO3- + H+ <=> CO2 + H2O (R10092, EC 4.2.1.1). Catalysed by carbonic anhydrase: cah (NCTC12421_01277).
